LOC104818560 targets
Tarenaya hassleriana, PlantRegMap

Product: probable WRKY transcription factor 75
Method: promoter motif matches that lie in conserved elements or pass the FunTFBS conservation filter

Targets with a functional binding site (FunTFBS) (52):
LOC104819350, LOC104799605, LOC104802013, LOC104824323, LOC104806460, LOC104805930, LOC104804183, LOC104812579, LOC104825154, LOC104802435, LOC104800667, LOC104824279, LOC104816725, LOC104811040, LOC104801360, LOC104804662, LOC104801545, LOC104825134, LOC104811794, LOC104813345, LOC104802925, LOC104808618, LOC104821849, LOC104813009, LOC104826330,
LOC104816837, LOC104809977, LOC104819254, LOC104819748, LOC104808611, LOC104819039, LOC104800644, LOC104826065, LOC104820494, LOC104819253, LOC104822948, LOC104826656, LOC104819749, LOC104811226, LOC104801618, LOC104827718, LOC104826413, LOC104824355, LOC104817980, LOC104811444, LOC104826813, LOC104813007, LOC104826284, LOC104824163, LOC104821381,
LOC104811223, LOC104808614

Targets with a motif in a conserved element (110):
LOC104798464, LOC104798794, LOC104799284, LOC104799431, LOC104799438, LOC104799697, LOC104800092, LOC104800138, LOC104800287, LOC104800657, LOC104800859, LOC104800862, LOC104801177, LOC104801372, LOC104801609, LOC104801756, LOC104802364, LOC104802367, LOC104802385, LOC104803072, LOC104803239, LOC104803324, LOC104803552, LOC104803579, LOC104803622,
LOC104804149, LOC104804690, LOC104804895, LOC104805080, LOC104805180, LOC104805432, LOC104805445, LOC104805572, LOC104806156, LOC104806473, LOC104806542, LOC104806565, LOC104806662, LOC104806981, LOC104807660, LOC104808059, LOC104808066, LOC104808215, LOC104808499, LOC104808657, LOC104808926, LOC104809725, LOC104809983, LOC104810356, LOC104810740,
LOC104810820, LOC104811230, LOC104811273, LOC104811721, LOC104811777, LOC104811909, LOC104812126, LOC104812282, LOC104813168, LOC104813847, LOC104813970, LOC104814165, LOC104814179, LOC104815769, LOC104816156, LOC104816275, LOC104816380, LOC104816684, LOC104817174, LOC104817194, LOC104817404, LOC104817431, LOC104817433, LOC104817524, LOC104817671,
LOC104818033, LOC104818696, LOC104818855, LOC104819168, LOC104819372, LOC104820610, LOC104821417, LOC104822103, LOC104822135, LOC104822404, LOC104822424, LOC104822587, LOC104822705, LOC104823259, LOC104823358, LOC104823990, LOC104824248, LOC104824329, LOC104824621, LOC104825633, LOC104825645, LOC104825838, LOC104825841, LOC104825852, LOC104825974,
LOC104826181, LOC104826182, LOC104826493, LOC104826523, LOC104826859, LOC104826983, LOC104827059, LOC104827060, LOC104827183, TRNAP-AGG
